Peptidyl-diphthamide biosynthesis in Mystacornis crossleyi

Class: Protein modification. Proteins placed by automatic annotation (unreviewed entries).

Member: diphthine methyl ester synthase (EC 2.1.1.314). Genes: Dph5 (MYSCRO_R05781, A0A7L2SB81)
  2-[(3S)-amino-3-carboxypropyl]-L-histidyl-[translation elongation factor 2] + 4 S-adenosyl-L-methionine = diphthine methyl ester-[translation elongation factor 2] + 4 S-adenosyl-L-homocysteine + 3 H(+) [RHEA:42652]
Other members. Genes: Dph2 (MYSCRO_R08192, A0A7L2SUH6)
